# Protein homeostasis > ubiquitin-proteasome system > 26S proteasome > 19S regulatory particle > ATPase components > regulatory component RPT5

Organism: Capsicum annuum
Source: MapMan bin assignment (PLAZA 5.0)

Genes assigned to this bin (2):
- CAN.G1459.15
- CAN.G56.9

Identifier: 19.2.5.2.1.5
Parent bin: Protein homeostasis > ubiquitin-proteasome system > 26S proteasome > 19S regulatory particle > ATPase components
